# Predicted complex BCAT1-MORN5-PRXL2B-VAT1
Organism: Homo sapiens
Complex Portal accession: CPX-16152

Components:
BCAT1 (Branched-chain-amino-acid aminotransferase, cytosolic, UniProt P54687)
MORN5 (MORN repeat-containing protein 5, UniProt Q5VZ52)
PRXL2B (Prostamide/prostaglandin F synthase, UniProt Q8TBF2)
VAT1 (NADPH-dependent quinone oxidoreductase VAT1, UniProt Q99536)

hu.MAP: huMAP3_11295.1
Evidence: machine learning method evidence used in automatic assertion (ECO:0008004)